LINC00862
Organism: Homo sapiens
Evidence: text mining, prediction, high-throughput screens or automatic expansion of pathway diagrams; not curated as such by hand
Identifier: A6NCI5
Protein name: Putative transmembrane protein encoded by LINC00862

Text-mined or predicted regulation:
1. Transcription factors without a cited paper, each regulates transcription of LINC00862: CEBPA, CTCF, E2F1, EGR1, ESR1, FOXA1, HNF4A, MITF, PRDM14, STAT1, TFAP2C [PAZAR, DoRothEA confidence D]; MYBL2, NANOG, SMAD4 [ReMap, DoRothEA confidence D]